Murein Recycling in Lysobacter daejeonensis GH1 9
Subsystem of EMBL GEMs Lysobacter daejeonensis GH1 9, a genome-scale metabolic model of Lysobacter daejeonensis GH1 9. It holds 25 reactions and 18 genes.
The model file names no subsystems; reactions are grouped by the subsystem or pathway that their identifiers have in BiGG, VMH, KEGG or MetaCyc, so a group may be only a fragment of its pathway.

1. Murein D,D-endopeptidase (murein4px4px4p) (periplasm) (MDDEP4pp)
   H2O + Three disacharide linked murein units (tetrapeptide crosslinked tetrapeptide (A2pm->D-ala) & tetrapeptide corsslinked tetrapeptide (A2pm->D-ala)) (middle of chain) -> Three disacharide linked murein units (tetrapeptide crosslinked tetrapeptide (A2pm->D-ala), one uncrosslinked tetrapaptide) (middle of chain)  (periplasm)

2. Murein lytic transglycosylase (murein4px4p4p) (periplasm) (MLTGY4pp)
   Three disacharide linked murein units (tetrapeptide crosslinked tetrapeptide (A2pm->D-ala), one uncrosslinked tetrapaptide) (middle of chain) -> N-Acetyl-D-glucosamine(anhydrous)N-Acetylmuramyl-tetrapeptide + Two disacharide linked murein units, tetrapeptide corsslinked tetrapeptide (A2pm->D-ala) (middle of chain)  (periplasm)
   Genes: WP_036133927.1 or WP_036140145.1 or WP_052107874.1 or WP_084087397.1

3. GlcNAc-anhMurNAc tetrapeptide transport in via proton symport (periplasm) (AGM4Pt2pp)
   N-Acetyl-D-glucosamine(anhydrous)N-Acetylmuramyl-tetrapeptide [periplasm] + H+ [periplasm] -> N-Acetyl-D-glucosamine(anhydrous)N-Acetylmuramyl-tetrapeptide [cytosol] + H+ [cytosol]
   Genes: WP_036138183.1

4. N-Acetyl-D-glucosamine(anhydrous)N-Acetylmuramyl-tetrapeptide amidase (AGM4PA)
   N-Acetyl-D-glucosamine(anhydrous)N-Acetylmuramyl-tetrapeptide + H2O -> L-alanine-D-glutamate-meso-2,6-diaminoheptanedioate-D-alanine + N-Acetyl-D-glucosamine(anhydrous)N-Acetylmuramic acid  (cytosol)
   Genes: WP_052107993.1

5. UDP-N-acetylmuramate:L-alanyl-gamma-D-glutamyl-meso-diaminopimelate-D-alanine ligase (UM4PL)
   L-alanine-D-glutamate-meso-2,6-diaminoheptanedioate-D-alanine + ATP + UDP-N-acetylmuramate -> ADP + H+ + Phosphate + UDP-N-acetylmuramoyl-L-alanyl-D-gamma-glutamyl-meso-2,6-diaminopimelate-D-alanine  (cytosol)
   Genes: WP_052108037.1

6. UDP-N-acetylmuramoyl-L-alanyl-D-gamma-glutamyl-meso-2,6-diaminopimelate-D-alanine L,D-carboxypeptidase (UM4PCP)
   H2O + UDP-N-acetylmuramoyl-L-alanyl-D-gamma-glutamyl-meso-2,6-diaminopimelate-D-alanine -> D-Alanine + UDP-N-acetylmuramoyl-L-alanyl-D-gamma-glutamyl-meso-2,6-diaminopimelate  (cytosol)

7. N-Acetyl-D-glucosamine(anhydrous)N-Acetylmuramyl beta -1,4-N-acetylglucosaminidase (AGMH)
   N-Acetyl-D-glucosamine(anhydrous)N-Acetylmuramic acid + H2O -> N-Acetyl-D-glucosamine + 1,6-anhydrous-N-Acetylmuramate  (cytosol)
   Genes: WP_036135404.1 or WP_084087622.1

8. N-acetylglucosamine kinase (ACGAMK), EC 2.7.1.59
   N-Acetyl-D-glucosamine + ATP -> N-Acetyl-D-glucosamine 6-phosphate + ADP + H+  (cytosol)

9. 1,6-anhydrous-N-Acetylmuramate kinase (ANHMK)
   1,6-anhydrous-N-Acetylmuramate + ATP + H2O -> N-acetylmuramate 6-phosphate + ADP + H+  (cytosol)
   Genes: WP_052108159.1

10. N-Acetyl-D-glucosamine(anhydrous)N-Acetylmuramyl-tetrapeptide beta -1,4-N-acetylglucosaminidase (AGM4PH)
   N-Acetyl-D-glucosamine(anhydrous)N-Acetylmuramyl-tetrapeptide + H2O -> N-Acetyl-D-glucosamine + 1,6-anhydrous-N-Acetylmuramyl-tetrapeptide  (cytosol)
   Genes: WP_036135404.1 or WP_084087622.1

11. Anhydrous-N-Acetylmuramyl-tetrapeptide amidase (AM4PA)
   1,6-anhydrous-N-Acetylmuramyl-tetrapeptide + H2O -> L-alanine-D-glutamate-meso-2,6-diaminoheptanedioate-D-alanine + 1,6-anhydrous-N-Acetylmuramate  (cytosol)
   Genes: WP_052107993.1

12. Murein D,D-endopeptidase (murein4px4p) (periplasm) (MDDEP1pp)
   H2O + Two disacharide linked murein units, tetrapeptide corsslinked tetrapeptide (A2pm->D-ala) (middle of chain) -> Two linked disacharide tetrapeptide murein units (uncrosslinked, middle of chain)  (periplasm)

13. Murein lytic transglycosylase (murein4p4p) (periplasm) (MLTGY1pp)
   Two linked disacharide tetrapeptide murein units (uncrosslinked, middle of chain) -> 2 N-Acetyl-D-glucosamine(anhydrous)N-Acetylmuramyl-tetrapeptide  (periplasm)
   Genes: WP_036133927.1 or WP_036140145.1 or WP_052107874.1 or WP_084087397.1

14. Murein L,D-endopeptidase (murein3px3p) (periplasm) (MLDEP1pp)
   H2O + Two disacharide linked murein units, tripeptide crosslinked tripeptide (A2pm->A2pm) (middle of chain) -> Two linked disacharide tripeptide murein units (uncrosslinked, middle of chain)  (periplasm)
   Genes: WP_036138076.1 or WP_036138738.1 or WP_036140005.1 or WP_052108195.1 or WP_084087194.1 or WP_084087536.1 or WP_084087726.1

15. Murein lytic transglycosylase (murein3p3p) (periplasm) (MLTGY3pp)
   Two linked disacharide tripeptide murein units (uncrosslinked, middle of chain) -> 2 N-Acetyl-D-glucosamine(anhydrous)N-Acetylmuramyl-tripeptide  (periplasm)
   Genes: WP_036133927.1 or WP_036140145.1 or WP_052107874.1 or WP_084087397.1

16. N-Acetyl-D-glucosamine(anhydrous)N-Acetylmuramyl-tripeptide amidase (periplasm) (AGM3PApp)
   N-Acetyl-D-glucosamine(anhydrous)N-Acetylmuramyl-tripeptide + H2O -> L-alanine-D-glutamate-meso-2,6-diaminoheptanedioate + N-Acetyl-D-glucosamine(anhydrous)N-Acetylmuramic acid  (periplasm)
   Genes: WP_052107866.1

17. Tripeptide (LalaDgluMdap) transport via ABC system (periplasm) (3PEPTabcpp)
   ATP [cytosol] + H2O [cytosol] + L-alanine-D-glutamate-meso-2,6-diaminoheptanedioate [periplasm] -> L-alanine-D-glutamate-meso-2,6-diaminoheptanedioate [cytosol] + ADP [cytosol] + H+ [cytosol] + Phosphate [cytosol]

18. UDP-N-acetylmuramate:L-alanyl-gamma-D-glutamyl-meso-diaminopimelate ligase (UM3PL)
   L-alanine-D-glutamate-meso-2,6-diaminoheptanedioate + ATP + UDP-N-acetylmuramate -> ADP + H+ + Phosphate + UDP-N-acetylmuramoyl-L-alanyl-D-gamma-glutamyl-meso-2,6-diaminopimelate  (cytosol)
   Genes: WP_052108037.1

19. GlcNAc-anhMurNAc transport in via proton symport (periplasm) (AGMt2pp)
   N-Acetyl-D-glucosamine(anhydrous)N-Acetylmuramic acid [periplasm] + H+ [periplasm] -> N-Acetyl-D-glucosamine(anhydrous)N-Acetylmuramic acid [cytosol] + H+ [cytosol]
   Genes: WP_036138183.1

20. GlcNAc-anhMurNAc tripeptide transport in via proton symport (periplasm) (AGM3Pt2pp)
   N-Acetyl-D-glucosamine(anhydrous)N-Acetylmuramyl-tripeptide [periplasm] + H+ [periplasm] -> N-Acetyl-D-glucosamine(anhydrous)N-Acetylmuramyl-tripeptide [cytosol] + H+ [cytosol]
   Genes: WP_036138183.1

21. N-Acetyl-D-glucosamine(anhydrous)N-Acetylmuramyl-tripeptide amidase (AGM3PA)
   N-Acetyl-D-glucosamine(anhydrous)N-Acetylmuramyl-tripeptide + H2O -> L-alanine-D-glutamate-meso-2,6-diaminoheptanedioate + N-Acetyl-D-glucosamine(anhydrous)N-Acetylmuramic acid  (cytosol)
   Genes: WP_052107993.1

22. N-Acetyl-D-glucosamine(anhydrous)N-Acetylmuramyl-tripeptide beta -1,4-N-acetylglucosaminidase (AGM3PH)
   N-Acetyl-D-glucosamine(anhydrous)N-Acetylmuramyl-tripeptide + H2O -> N-Acetyl-D-glucosamine + 1,6-anhydrous-N-Acetylmuramyl-tripeptide  (cytosol)
   Genes: WP_036135404.1 or WP_084087622.1

23. Anhydrous-N-Acetylmuramyl-tripeptide amidase (AM3PA)
   1,6-anhydrous-N-Acetylmuramyl-tripeptide + H2O -> L-alanine-D-glutamate-meso-2,6-diaminoheptanedioate + 1,6-anhydrous-N-Acetylmuramate  (cytosol)
   Genes: WP_052107993.1

24. Murein L,D-endopeptidase (murein5px3p) (periplasm) (MLDEP2pp)
   H2O + Two disacharide linked murein units, pentapeptide corsslinked tripeptide (A2pm->A2pm) (middle of chain) -> Two linked disacharide pentapeptide and tripeptide murein units (uncrosslinked, middle of chain)  (periplasm)
   Genes: WP_036138076.1 or WP_036138738.1 or WP_036140005.1 or WP_052108195.1 or WP_084087194.1 or WP_084087536.1 or WP_084087726.1

25. Murein lytic transglycosylase (murein4p3p) (periplasm) (MLTGY2pp)
   Two linked disacharide tetrapeptide and tripeptide murein units (uncrosslinked, middle of chain) -> N-Acetyl-D-glucosamine(anhydrous)N-Acetylmuramyl-tripeptide + N-Acetyl-D-glucosamine(anhydrous)N-Acetylmuramyl-tetrapeptide  (periplasm)
   Genes: WP_036133927.1 or WP_036140145.1 or WP_052107874.1 or WP_084087397.1